Organism: Oropetium thomaeum
Source: MapMan bin assignment (PLAZA 5.0)

Nuclear-encoded organellar (3):
Ot_Chr2_g25257 Ot_Chr2_g15738 Ot_Chr2_gn32283

Plastid-encoded (PEP) complex (27):
Ot_Chr2_g05973, Ot_Un136_gn40159, Ot_Chr10_g26473, Ot_Chr4_g23674, Ot_Chr4_g23680, Ot_Chr3_g12648, Ot_Chr3_g12802, Ot_Chr3_g13112, Ot_Chr10_g24953, Ot_Chr1_g19326, Ot_Un168_gn40616, Ot_Chr6_g12099, Ot_Un136_gn40101, Ot_Chr5_g26794, Ot_Chr1_gn30737, Ot_Un168_gn40528, Ot_Chr3_g09939, Ot_Chr9_g02414, Ot_Chr6_g01581, Ot_Chr5_gn36200, Ot_Chr1_g22050, Ot_Chr2_g24774, Ot_Chr3_g26360, Ot_Un3_gn40916, Ot_Chr1_g19949,
Ot_Un3_gn40878, Ot_Chr1_g20185

MapMan bin: RNA biosynthesis > organelle machinery > RNA polymerase activities
Identifier: 15.6.1
Parent bin: RNA biosynthesis > organelle machinery
Child terms with annotated genes: RNA biosynthesis > organelle machinery > RNA polymerase activities > nuclear-encoded organellar RNA polymerase (NEP) (3); RNA biosynthesis > organelle machinery > RNA polymerase activities > plastid-encoded RNA polymerase (PEP) complex (27)
